Organism: Oryza sativa ssp. indica
Source: MapMan bin assignment (PLAZA 5.0)

Genes assigned to this bin (1):
- OsR498G0511216500.01

MapMan bin: Photosynthesis > photophosphorylation > photosystem I > assembly and maintenance > assembly factor (PSA3)
Identifier: 1.1.4.3.8
Parent bin: Photosynthesis > photophosphorylation > photosystem I > assembly and maintenance
